Photosynthesis > photophosphorylation > photosystem II > photosynthetic acclimation > regulatory acetylation
Zoysia japonica ssp. nagirizaki, MapMan bin assignment (PLAZA 5.0)

Identifier: 1.1.1.5.2
Parent bin: Photosynthesis > photophosphorylation > photosystem II > photosynthetic acclimation
Child terms with annotated genes: Photosynthesis > photophosphorylation > photosystem II > photosynthetic acclimation > regulatory acetylation > lysine acetyltransferase (NSI) (1)

Photosynthesis > photophosphorylation > photosystem II > photosynthetic acclimation > regulatory acetylation > lysine acetyltransferase (NSI) (1):
Zjn_sc00012.1.g07400.1.sm.mkhc
